Pentose and glucuronate interconversions - Corynebacterium striatum
KEGG pathway cstr00040
Organism: Corynebacterium striatum (Prokaryotes > Bacteria > Actinomycetota > Corynebacterium)
Derived from the reference map by orthology, which does not show that the pathway is active here.
Class: Metabolism > Carbohydrate metabolism

Reactions
- UDP-glucose <=> UDP-glucuronate. UDP-glucose + H2O + 2 NAD+ <=> UDP-glucuronate + 2 NADH + 2 H+ (R00286, EC 1.1.1.22). Catalysed by UDPglucose 6-dehydrogenase: CBE89_02265.
- D-Xylulose <=> D-Xylulose 5-phosphate. ATP + D-Xylulose <=> ADP + D-Xylulose 5-phosphate (R01639, EC 2.7.1.17). Catalysed by xylulokinase: CBE89_06195.
- D-Glucose 1-phosphate => UDP-glucose. UTP + D-Glucose 1-phosphate <=> Diphosphate + UDP-glucose (R00289, EC 2.7.7.9). Catalysed by UTP--glucose-1-phosphate uridylyltransferase: CBE89_09350.
- D-Ribulose 5-phosphate <=> D-Xylulose 5-phosphate (R01529, EC 5.1.3.1). Catalysed by ribulose-phosphate 3-epimerase: CBE89_07560.
